MapMan bin: Cellular respiration > oxidative phosphorylation > alternative NAD(P)H dehydrogenase activities > type-II NAD(P)H dehydrogenase activities > NAD(P)H dehydrogenase (NDA)
Species: Solanum lycopersicum
Database: MapMan bin assignment (MapMan store resource 539)
Identifier: 2.4.2.1.1
Parent bin: Cellular respiration > oxidative phosphorylation > alternative NAD(P)H dehydrogenase activities > type-II NAD(P)H dehydrogenase activities

Genes assigned to this bin (2):
- LOC101258913 (internal alternative NAD(P)H-ubiquinone oxidoreductase A1, mitochondrial)
- LOC101266519 (internal alternative NAD(P)H-ubiquinone oxidoreductase A1, mitochondrial)
